Heme O biosynthesis in Phyllobacterium zundukense

Class: Porphyrin-containing compound metabolism. Proteins placed by automatic annotation (unreviewed entries).

Sub-pathway: heme O from protoheme
Step 1 of 1: heme o synthase (EC 2.5.1.141). Genes: ctaB (B5P45_23625, A0A2N9VSW0)
  heme b + (2E,6E)-farnesyl diphosphate + H2O = Fe(II)-heme o + diphosphate [RHEA:28070]
